Organism: Shewanella bicestrii. Proteins placed by automatic annotation (unreviewed entries).

Sub-pathway: UDP-alpha-D-glucuronate from UDP-alpha-D-glucose
Step 1 of 1: UDP-glucose 6-dehydrogenase (EC 1.1.1.22). Genes: CF168_20645 (A0A220USJ0)
  UDP-alpha-D-glucose + 2 NAD(+) + H2O = UDP-alpha-D-glucuronate + 2 NADH + 3 H(+) [RHEA:23596]

Pathway: UDP-alpha-D-glucuronate biosynthesis (nucleotide-sugar biosynthesis) in Shewanella bicestrii.
